Pathway: Teichoic acid biosynthesis - Coprococcus sp. ART55/1
KEGG pathway coo00552
Organism: Coprococcus sp. ART55/1 (Prokaryotes > Bacteria > Clostridia > Coprococcus)
The steps and any description are KEGG's general ones. This genome's genes are matched to them by orthology.
Class: Metabolism > Glycan biosynthesis and metabolism

[Reactions]
- di-trans,poly-cis-Undecaprenyl diphosphate => di-trans,poly-cis-Undecaprenyl phosphate. di-trans,poly-cis-Undecaprenyl diphosphate + H2O <=> di-trans,poly-cis-Undecaprenyl phosphate + Orthophosphate (R05627, EC 3.6.1.27). Catalysed by undecaprenyl-diphosphatase: CCU_05530.
- Phosphatidylglycerol + Glc2-DAG => GroP-Glc2DAG. Phosphatidylglycerol + Glc2-DAG <=> 1,2-Diacyl-sn-glycerol + GroP-Glc2DAG (R12900, EC 2.7.8.20). Catalysed by lipoteichoic acid synthase: CCU_22300, CCU_24420.
- Phosphatidylglycerol + GroP-Glc2DAG => Polyglycerolphosphate lipoteichoic acid. n Phosphatidylglycerol + GroP-Glc2DAG <=> n 1,2-Diacyl-sn-glycerol + Polyglycerolphosphate lipoteichoic acid (R12901). Catalysed by lipoteichoic acid synthase: CCU_22300, CCU_24420.
- Phosphatidylglycerol + GroP-Gal-Glc-DAG => Polyglycerolphosphate lipoteichoic acid. n Phosphatidylglycerol + GroP-Gal-Glc-DAG <=> n 1,2-Diacyl-sn-glycerol + Polyglycerolphosphate lipoteichoic acid (R12813). Catalysed by lipoteichoic acid synthase: CCU_22300, CCU_24420.

[Other genes on the map]
- CCU_02060: cell envelope-related function transcriptional attenuator common domain [K01005; EC 2.7.8.-]
- CCU_23700: Transcriptional regulator [K01005; EC 2.7.8.-]
